Organism: Glycine max
Source: MapMan bin assignment (MapMan store resource 533)

Genes assigned to this bin (2):
- LOC100787586 (probable diphthine methyl ester synthase)
- LOC100784092 (probable diphthine methyl ester synthase)

MapMan bin: Protein biosynthesis > translation elongation > eEF2 mRNA-translocation factor activity > regulatory eEF2 diphthamide-modification > diphthine methyl ester synthase (DPH5)
Identifier: 17.4.2.2.5
Parent bin: Protein biosynthesis > translation elongation > eEF2 mRNA-translocation factor activity > regulatory eEF2 diphthamide-modification
